Organism: Saccharum spontaneum

Inferred computationally, by protein orthology, from the curated rice pathway; names of forms and residue numbers follow that pathway's proteins.

Steps (the source gives no order; links and order are inferred where one step's product is used by another):

Reaction 1: Nuclear uptake of JAZ
Equation: JAZ [cytosol] -> JAZ [nucleoplasm]
Where:
  JAZ = any of Sspon.01G0004410-2B, Homologues of JAZ (Os03g0180900), Sspon.01G0011920-3C, Homologues of JAZ (Os03g0684000), Homologues of JAZ (Os03g0734900), Sspon.05G0012360-1A, Sspon.05G0031500-2D, Sspon.02G0034020-1B, Homologues of JAZ (Os08g0428400), Sspon.02G0038070-1T, Homologues of JAZ (Os10g0391400)
  Homologues of JAZ (Os03g0180900) = any of Sspon.01G0004400-2B, Sspon.01G0004400-3C, Sspon.01G0004400-1A
  Homologues of JAZ (Os03g0684000) = any of Sspon.01G0007380-2B, Sspon.01G0007380-3D
  Homologues of JAZ (Os03g0734900) = any of Sspon.01G0046600-2D, Sspon.01G0046600-1B
  Homologues of JAZ (Os08g0428400) = any of Sspon.06G0006130-1T, Sspon.06G0006130-1A, Sspon.06G0006130-2B
  Homologues of JAZ (Os10g0391400) = any of Sspon.01G0042730-2C, Sspon.01G0042730-3D
Followed by: step 2, step 8

Reaction 2: JAZ binds MYC like
Equation: JAZ + MYC like -> JAZ/MYC complex
Takes place in: nucleoplasm
Where:
  MYC like = any of Homologues of MYC like (OS01G0235700), Sspon.03G0007980-3D, Homologues of MYC like (Os09g0519100)
  Homologues of MYC like (OS01G0235700) = any of Sspon.03G0044460-2D, Sspon.03G0025100-1A, Sspon.03G0044460-1C, Sspon.03G0025100-2B
  Homologues of MYC like (Os09g0519100) = any of Sspon.02G0036760-1P, Sspon.02G0036760-2T, Sspon.02G0036760-3D, Sspon.02G0036760-1B
  JAZ/MYC complex = complex of JAZ, MYC like
Followed by: step 3, step 7

Reaction 3: JAZ/MYC binds NINJA
Equation: JAZ/MYC complex + NINJA -> JAZ/MYC/NINJA complex
Takes place in: nucleoplasm
Where:
  NINJA = any of Sspon.01G0012490-1A, Sspon.07G0002420-1P, Homologues of NINJA (Os07g0602900)
  Homologues of NINJA (Os07g0602900) = any of Sspon.02G0003810-1A, Sspon.02G0003810-3C
  JAZ/MYC/NINJA complex = complex of JAZ/MYC complex, NINJA
Followed by: step 4

Reaction 4: JAZ/MYC/NINJA binds TPL
Equation: JAZ/MYC/NINJA complex + Homologues of TPL/TPR2 -> JAZ/MYC/NINJA/TPL complex
Takes place in: nucleoplasm
Where:
  Homologues of TPL/TPR2 = any of Sspon.06G0010720-3D, Sspon.06G0010720-2B
  JAZ/MYC/NINJA/TPL complex = complex of JAZ/MYC/NINJA complex, Homologues of TPL/TPR2
Followed by: step 5

Reaction 5: JAZ/MYC/NINJA/TPL binds HDA19
Equation: JAZ/MYC/NINJA/TPL complex + HDA19 like -> JAZ/MYC/NINJA/TPL - HDA19
Takes place in: nucleoplasm
Where:
  HDA19 like = any of Homologues of HDA19 (OS02G0214900), Homologues of HDA19 (OS06G0583400), Homologues of HDA19 (Os08g0344100)
  Homologues of HDA19 (OS02G0214900) = any of Sspon.04G0015140-3C, Sspon.04G0015140-2P, Sspon.04G0015140-4D
  Homologues of HDA19 (OS06G0583400) = any of Sspon.04G0015140-4P, Sspon.04G0015140-1P, Sspon.04G0015140-3P
  Homologues of HDA19 (Os08g0344100) = any of Sspon.06G0007620-3C, Sspon.06G0007620-1T, Sspon.06G0007620-2T
  JAZ/MYC/NINJA/TPL - HDA19 = complex of JAZ/MYC/NINJA/TPL complex, HDA19 like
Followed by: step 6

Reaction 6: MYC induced transcription of JA induced genes
Equation: MYC like -> MYC induced transcription
Takes place in: nucleoplasm
Negative regulators: JAZ/MYC/NINJA/TPL - HDA19

Reaction 7: Transcription of OsOPR
Equation: Homologues of OsOPR7 (Os08g0459600) -> Transcription of OsOPR
Takes place in: nucleoplasm
Positive regulators: MYC like
Negative regulators: JAZ/MYC complex
Where:
  Homologues of OsOPR7 (Os08g0459600) = any of Sspon.08G0010980-3C, Sspon.08G0010980-1A

Reaction 8: EIN3/EILI [cytosol] EIN3/EIL1 induced transcription [nucleoplasm]
Equation: EIN3/EILI [cytosol] -> EIN3/EIL1 induced transcription [nucleoplasm]
Negative regulators: JAZ [nucleoplasm]
Where:
  EIN3/EILI = any of Sspon.01G0008670-2B, Homologues of EIN3/EILI (Os08g0508700)
  Homologues of EIN3/EILI (Os08g0508700) = any of Sspon.06G0001650-1A, Sspon.06G0001650-2C

Reaction 9: Jasmonate conjugation
Equation: (-)-jasmonate + ATP + L-Ile -> Jasmonyl-isoleucine + AMP + PPi
Takes place in: cytosol
Enzyme or catalyst: Jasmonyl-isoleucine synthetase, ligase activity, forming carbon-nitrogen bonds (EC 6.3)
Where:
  L-Ile = L-isoleucine zwitterion
  Jasmonyl-isoleucine = (-)-Jasmonoyl-L-isoleucine
  Jasmonyl-isoleucine synthetase = any of Homologues of JAR1 (Os01g0221100), Homologues of JAR1 (Os05g0586200), Homologues of JAR1 (Os11g0186500)
  Homologues of JAR1 (Os01g0221100) = any of Sspon.03G0024250-3D, Sspon.03G0024250-1A
  Homologues of JAR1 (Os05g0586200) = any of Sspon.07G0001010-1A, Sspon.03G0011140-2D
  Homologues of JAR1 (Os11g0186500) = any of Sspon.03G0037260-1B, Sspon.03G0024250-1P
Followed by: step 10

Reaction 10: COI1 binds JA-Ile conjugate
Equation: COI1 [cytosol] + Jasmonyl-isoleucine [cytosol] -> COI1 bound to JA-Ile [cytoplasm]
Where:
  COI1 = any of Homologues of Os01g0853400, Sspon.01G0007130-1A, Sspon.07G0006790-1A
  Homologues of Os01g0853400 = any of Sspon.07G0006790-1P, Sspon.07G0006790-2P, Sspon.07G0006790-3C
  COI1 bound to JA-Ile = complex of jasmonoyl-isoleucine, COI1
  jasmonoyl-isoleucine = (-)-Jasmonoyl-L-isoleucine
Followed by: step 11

Reaction 11: Ubiquitination and proteosomal degradation of JAZ
Inputs: JAZ
Takes place in: cytosol
Positive regulators: COI1 bound to JA-Ile [cytoplasm]

Reaction 12: Nuclear uptake of JAV1
Equation: JAV1 [cytosol] -> JAV1 [nucleoplasm]
Where:
  JAV1 = any of Homologues of JAV1 (Os02g0173200), Homologues of JAV1 (Os03g0320500), Sspon.08G0004190-1A, Homologues of JAV1 (Os07g0686600), Sspon.06G0021980-2C
  Homologues of JAV1 (Os02g0173200) = any of Sspon.04G0017290-3D, Sspon.04G0017290-1A, Sspon.04G0017290-2B
  Homologues of JAV1 (Os03g0320500) = any of Sspon.01G0038260-2D, Sspon.01G0038260-1B
  Homologues of JAV1 (Os07g0686600) = any of Sspon.02G0000670-2C, Sspon.02G0000670-1A
Followed by: step 13

Reaction 13: JAV1 binds WRKY
Equation: JAV1 + WRKY -> JAV1 - WRKY
Takes place in: nucleoplasm
Where:
  WRKY = any of Homologues of OSWRKY24, Homologues of WRKY28 (Os01g0714800), Homologues of WRKY45-1 (Os05g0322900), Homologues of WRKY69 (Os08g0386200), Sspon.08G0008560-2C, Sspon.08G0004840-2B, Homologues of WRKY79 (Os03g0335200)
  Homologues of OSWRKY24 = any of Sspon.03G0029850-2C, Sspon.03G0003610-1A
  Homologues of WRKY28 (Os01g0714800) = any of Sspon.03G0007770-4D, Sspon.03G0007770-3C, Sspon.03G0007770-2B, Sspon.03G0007770-1A
  Homologues of WRKY45-1 (Os05g0322900) = any of Sspon.07G0019720-3C, Sspon.07G0019720-1A, Sspon.07G0019720-1P
  Homologues of WRKY69 (Os08g0386200) = any of Sspon.06G0006960-1A, Sspon.06G0006990-1A
  Homologues of WRKY79 (Os03g0335200) = any of Sspon.01G0052830-1T, Sspon.01G0052830-1C
  JAV1 - WRKY = complex of JAV1, WRKY

Reaction 14: Ubiquitination and proteosomal degradation of JAV1
Inputs: JAV1
Takes place in: cytosol

Reaction 15: ORA59/ERF Like [nucleoplasm] upregulation of ERF [nucleoplasm]
Equation: Sspon.01G0034960-2C -> upregulation of ERF
Takes place in: nucleoplasm
Positive regulators: EIN3/EILI [cytosol]

Participating genes (86): Sspon.01G0004400-1A, Sspon.01G0004400-2B, Sspon.01G0004400-3C, Sspon.01G0004410-2B, Sspon.01G0007130-1A, Sspon.01G0007380-2B, Sspon.01G0007380-3D, Sspon.01G0008670-2B, Sspon.01G0011920-3C, Sspon.01G0012490-1A, Sspon.01G0034960-2C, Sspon.01G0038260-1B, Sspon.01G0038260-2D, Sspon.01G0042730-2C, Sspon.01G0042730-3D, Sspon.01G0046600-1B, Sspon.01G0046600-2D, Sspon.01G0052830-1C, Sspon.01G0052830-1T, Sspon.02G0000670-1A, Sspon.02G0000670-2C, Sspon.02G0003810-1A, Sspon.02G0003810-3C, Sspon.02G0015770-1A, Sspon.02G0015770-2B, Sspon.02G0015770-3C, Sspon.02G0034020-1B, Sspon.02G0036760-1B, Sspon.02G0036760-1P, Sspon.02G0036760-2T, Sspon.02G0036760-3D, Sspon.02G0038070-1T, Sspon.03G0003610-1A, Sspon.03G0007770-1A, Sspon.03G0007770-2B, Sspon.03G0007770-3C, Sspon.03G0007770-4D, Sspon.03G0007980-3D, Sspon.03G0011140-2D, Sspon.03G0024250-1A, Sspon.03G0024250-1P, Sspon.03G0024250-3D, Sspon.03G0025100-1A, Sspon.03G0025100-2B, Sspon.03G0029850-2C, Sspon.03G0037260-1B, Sspon.03G0044460-1C, Sspon.03G0044460-2D, Sspon.04G0015140-1P, Sspon.04G0015140-2P, Sspon.04G0015140-3C, Sspon.04G0015140-3P, Sspon.04G0015140-4D, Sspon.04G0015140-4P, Sspon.04G0017290-1A, Sspon.04G0017290-2B, Sspon.04G0017290-3D, Sspon.05G0012360-1A, Sspon.05G0031500-2D, Sspon.06G0001650-1A, Sspon.06G0001650-2C, Sspon.06G0006130-1A, Sspon.06G0006130-1T, Sspon.06G0006130-2B, Sspon.06G0006960-1A, Sspon.06G0006990-1A, Sspon.06G0007620-1T, Sspon.06G0007620-2T, Sspon.06G0007620-3C, Sspon.06G0010720-2B, Sspon.06G0010720-3D, Sspon.06G0021980-2C, Sspon.07G0001010-1A, Sspon.07G0002420-1P, Sspon.07G0006790-1A, Sspon.07G0006790-1P, Sspon.07G0006790-2P, Sspon.07G0006790-3C, Sspon.07G0019720-1A, Sspon.07G0019720-1P, Sspon.07G0019720-3C, Sspon.08G0004190-1A, Sspon.08G0004840-2B, Sspon.08G0008560-2C, Sspon.08G0010980-1A, Sspon.08G0010980-3C

Name of the pathway: Jasmonic acid signaling
Plant Reactome R-SSP-6787011

Parent pathway: Hormone signaling, transport, and metabolism